A KEGG organism pathway
Organism: Chlamydia trachomatis A2497 (Prokaryotes > Bacteria > Chlamydiota > Chlamydia)
Genes are placed on KEGG's reference pathway by orthology. The organism may not use every step.

## Reaction sequence 1
(1) Pyruvate + Thiamin diphosphate => 2-(alpha-Hydroxyethyl)thiamine diphosphate. Pyruvate + Thiamin diphosphate <=> 2-(alpha-Hydroxyethyl)thiamine diphosphate + CO2 (R00014, EC 1.2.4.1). Catalysed by pyruvate dehydrogenase E1 component subunit alpha: CTO_0267; pyruvate dehydrogenase E1 component subunit beta: CTO_0268.
(2) 2-(alpha-Hydroxyethyl)thiamine diphosphate + Enzyme N6-(lipoyl)lysine <=> [Dihydrolipoyllysine-residue acetyltransferase] S-acetyldihydrolipoyllysine + Thiamin diphosphate (R03270, EC 1.2.4.1). Catalysed by pyruvate dehydrogenase E1 component subunit alpha: CTO_0267; pyruvate dehydrogenase E1 component subunit beta: CTO_0268.
(3) [Dihydrolipoyllysine-residue acetyltransferase] S-acetyldihydrolipoyllysine => Acetyl-CoA + Enzyme N6-(dihydrolipoyl)lysine. Acetyl-CoA + Enzyme N6-(dihydrolipoyl)lysine <=> CoA + [Dihydrolipoyllysine-residue acetyltransferase] S-acetyldihydrolipoyllysine (R02569, EC 2.3.1.12). Catalysed by pyruvate dehydrogenase E2 component (dihydrolipoyllysine-residue acetyltransferase): CTO_0269.
- Alternative to steps 1-3: Pyruvate => Acetyl-CoA. Pyruvate + CoA + NAD+ <=> Acetyl-CoA + CO2 + NADH + H+ (R00209, EC 1.2.1.104). Catalysed by pyruvate dehydrogenase E1 component subunit alpha: CTO_0267; pyruvate dehydrogenase E1 component subunit beta: CTO_0268; dihydrolipoyl dehydrogenase: CTO_0607; pyruvate dehydrogenase E2 component (dihydrolipoyllysine-residue acetyltransferase): CTO_0269.
(4) Enzyme N6-(dihydrolipoyl)lysine <=> Enzyme N6-(lipoyl)lysine. Enzyme N6-(dihydrolipoyl)lysine + NAD+ <=> Enzyme N6-(lipoyl)lysine + NADH + H+ (R07618, EC 1.8.1.4). Catalysed by dihydrolipoyl dehydrogenase: CTO_0607.

## Reaction sequence 2 (genes listed for only part of it)
(1) Octanoyl-[acp] => [Lipoyl-carrier protein E2]-N6-octanoyl-L-lysine. Reaction R12427. No gene is listed for this step.
(2) [Lipoyl-carrier protein E2]-N6-octanoyl-L-lysine => Enzyme N6-(dihydrolipoyl)lysine. [Lipoyl-carrier protein E2]-N6-octanoyl-L-lysine + [Fe-S] cluster scaffold protein carrying a [4Fe-4S]2+ cluster + 2 S-Adenosyl-L-methionine + 2 Reduced [2Fe-2S] ferredoxin + 8 H+ <=> Enzyme N6-(dihydrolipoyl)lysine + [Fe-S] cluster scaffold protein + 2 Hydrogen sulfide + 4 Fe2+ + 2 L-Methionine + 2 5'-Deoxyadenosine + 2 Oxidized [2Fe-2S] ferredoxin (R12423, EC 2.8.1.8). Catalysed by lipoyl synthase: CTO_0608.
(3) From the substrate of step 1: Octanoyl-[acp] => [Glycine cleavage system H]-N6-octanoyl-L-lysine. Reaction R12428. No gene is listed for this step.
(4) [Glycine cleavage system H]-N6-octanoyl-L-lysine => Dihydrolipoylprotein. [Glycine cleavage system H]-N6-octanoyl-L-lysine + [Fe-S] cluster scaffold protein carrying a [4Fe-4S]2+ cluster + 2 S-Adenosyl-L-methionine + 2 Reduced [2Fe-2S] ferredoxin + 8 H+ <=> Dihydrolipoylprotein + [Fe-S] cluster scaffold protein + 2 Hydrogen sulfide + 4 Fe2+ + 2 L-Methionine + 2 5'-Deoxyadenosine + 2 Oxidized [2Fe-2S] ferredoxin (R12424, EC 2.8.1.8). Catalysed by lipoyl synthase: CTO_0608.

## Further reactions
- Dihydrolipoylprotein <=> Lipoylprotein. Dihydrolipoylprotein + NAD+ <=> Lipoylprotein + NADH + H+ (R03815, EC 1.8.1.4). Catalysed by dihydrolipoyl dehydrogenase: CTO_0607.
- 2-Oxoglutarate + Thiamin diphosphate => 3-Carboxy-1-hydroxypropyl-ThPP. 2-Oxoglutarate + Thiamin diphosphate <=> 3-Carboxy-1-hydroxypropyl-ThPP + CO2 (R00621, EC 1.2.4.2). Catalysed by 2-oxoglutarate dehydrogenase E1 component: CTO_0058.
- 3-Carboxy-1-hydroxypropyl-ThPP + Enzyme N6-(lipoyl)lysine <=> [Dihydrolipoyllysine-residue succinyltransferase] S-succinyldihydrolipoyllysine + Thiamin diphosphate (R03316, EC 1.2.4.2). Catalysed by 2-oxoglutarate dehydrogenase E1 component: CTO_0058.
- Links Thiamin diphosphate + 3-Methyl-2-oxobutanoic acid and 2-Methyl-1-hydroxypropyl-ThPP. 3-Methyl-2-oxobutanoic acid + Thiamin diphosphate <=> 2-Methyl-1-hydroxypropyl-ThPP + CO2 (R07599, EC 1.2.4.4). Catalysed by 2-oxoisovalerate dehydrogenase E1 component: CTO_0369.
- Links 2-Methyl-1-hydroxypropyl-ThPP + Enzyme N6-(lipoyl)lysine and Thiamin diphosphate + [Dihydrolipoyllysine-residue (2-methylpropanoyl)transferase] S-(2-methylpropanoyl)dihydrolipoyllysine. 2-Methyl-1-hydroxypropyl-ThPP + Enzyme N6-(lipoyl)lysine <=> [Dihydrolipoyllysine-residue (2-methylpropanoyl)transferase] S-(2-methylpropanoyl)dihydrolipoyllysine + Thiamin diphosphate (R07600, EC 1.2.4.4). Catalysed by 2-oxoisovalerate dehydrogenase E1 component: CTO_0369.
- Links Thiamin diphosphate + 4-Methyl-2-oxopentanoate and 3-Methyl-1-hydroxybutyl-ThPP. 4-Methyl-2-oxopentanoate + Thiamin diphosphate <=> 3-Methyl-1-hydroxybutyl-ThPP + CO2 (R07601, EC 1.2.4.4). Catalysed by 2-oxoisovalerate dehydrogenase E1 component: CTO_0369.
- Links 3-Methyl-1-hydroxybutyl-ThPP + Enzyme N6-(lipoyl)lysine and Thiamin diphosphate + [Dihydrolipoyllysine-residue (2-methylpropanoyl)transferase] S-(3-methylbutanoyl)dihydrolipoyllysine. 3-Methyl-1-hydroxybutyl-ThPP + Enzyme N6-(lipoyl)lysine <=> [Dihydrolipoyllysine-residue (2-methylpropanoyl)transferase] S-(3-methylbutanoyl)dihydrolipoyllysine + Thiamin diphosphate (R07602, EC 1.2.4.4). Catalysed by 2-oxoisovalerate dehydrogenase E1 component: CTO_0369.
- Links Thiamin diphosphate + (S)-3-Methyl-2-oxopentanoic acid and 2-Methyl-1-hydroxybutyl-ThPP. (S)-3-Methyl-2-oxopentanoic acid + Thiamin diphosphate <=> 2-Methyl-1-hydroxybutyl-ThPP + CO2 (R07603, EC 1.2.4.4). Catalysed by 2-oxoisovalerate dehydrogenase E1 component: CTO_0369.
- Links 2-Methyl-1-hydroxybutyl-ThPP + Enzyme N6-(lipoyl)lysine and Thiamin diphosphate + [Dihydrolipoyllysine-residue (2-methylpropanoyl)transferase] S-(2-methylbutanoyl)dihydrolipoyllysine. 2-Methyl-1-hydroxybutyl-ThPP + Enzyme N6-(lipoyl)lysine <=> [Dihydrolipoyllysine-residue (2-methylpropanoyl)transferase] S-(2-methylbutanoyl)dihydrolipoyllysine + Thiamin diphosphate (R07604, EC 1.2.4.4). Catalysed by 2-oxoisovalerate dehydrogenase E1 component: CTO_0369.
- [Dihydrolipoyllysine-residue succinyltransferase] S-glutaryldihydrolipoyllysine => Enzyme N6-(dihydrolipoyl)lysine + Glutaryl-CoA. Glutaryl-CoA + Enzyme N6-(dihydrolipoyl)lysine <=> CoA + [Dihydrolipoyllysine-residue succinyltransferase] S-glutaryldihydrolipoyllysine (R02571, EC 2.3.1.61). Catalysed by 2-oxoglutarate dehydrogenase E2 component (dihydrolipoamide succinyltransferase): CTO_0059, CTO_0435.
- [Dihydrolipoyllysine-residue succinyltransferase] S-succinyldihydrolipoyllysine => Succinyl-CoA + Enzyme N6-(dihydrolipoyl)lysine. Succinyl-CoA + Enzyme N6-(dihydrolipoyl)lysine <=> CoA + [Dihydrolipoyllysine-residue succinyltransferase] S-succinyldihydrolipoyllysine (R02570, EC 2.3.1.61). Catalysed by 2-oxoglutarate dehydrogenase E2 component (dihydrolipoamide succinyltransferase): CTO_0059, CTO_0435.
- (R)-Lipoate => Lipoyl-AMP. ATP + (R)-Lipoate <=> Diphosphate + Lipoyl-AMP (R07770, EC 6.3.1.20). Catalysed by lipoate---protein ligase: CTO_0307, CTO_0547.
- Octanoic acid => [Lipoyl-carrier protein E2]-N6-octanoyl-L-lysine. ATP + Octanoic acid + Lipoyl-carrier protein E2 <=> [Lipoyl-carrier protein E2]-N6-octanoyl-L-lysine + AMP + Diphosphate (R12429, EC 6.3.1.20). Catalysed by lipoate---protein ligase: CTO_0307, CTO_0547.
- (R)-Lipoate => Lipoylprotein. ATP + (R)-Lipoate + Glycine cleavage system H <=> Lipoylprotein + AMP + Diphosphate (R12433, EC 6.3.1.20). Catalysed by lipoate---protein ligase: CTO_0307, CTO_0547.
- Dihydrolipoate => Dihydrolipoyl-AMP. ATP + Dihydrolipoate <=> Dihydrolipoyl-AMP + Diphosphate (R12434). Catalysed by lipoate---protein ligase: CTO_0307, CTO_0547.
- (R)-Lipoate => Enzyme N6-(lipoyl)lysine. ATP + (R)-Lipoate + Lipoyl-carrier protein E2 <=> Enzyme N6-(lipoyl)lysine + AMP + Diphosphate (R12449, EC 6.3.1.20). Catalysed by lipoate---protein ligase: CTO_0307, CTO_0547.

## Other genes on the map
- CTO_0304: Glycine cleavage system H protein [K02437]

The pathway described above: Lipoic acid metabolism - Chlamydia trachomatis A2497
KEGG pathway cra00785
Class: Metabolism > Metabolism of cofactors and vitamins

## Modules complete in this genome
- Pyruvate oxidation, pyruvate => acetyl-CoA (M00307)
